Glycolysis / Gluconeogenesis - Sporomusa sphaeroides
KEGG pathway ssph00010
Organism: Sporomusa sphaeroides (Prokaryotes > Bacteria > other Bacillota > Sporomusa)
Projected from a reference pathway through KEGG orthologs, so not all of it need apply to this organism.
Class: Metabolism > Carbohydrate metabolism

[Glycolysis (Embden-Meyerhof pathway), glucose => pyruvate (module M00001, complete in this genome)]
Step 1: alpha-D-Glucose => alpha-D-Glucose 6-phosphate. ATP + alpha-D-Glucose <=> ADP + alpha-D-Glucose 6-phosphate (R01786, EC 2.7.1.1). Catalysed by hexokinase: SPSPH_028280.
Step 2: alpha-D-Glucose 6-phosphate <=> D-Fructose 6-phosphate (R13199, EC 5.3.1.9). Catalysed by glucose-6-phosphate isomerase: pgi (SPSPH_032780).
Step 3: D-Fructose 6-phosphate => D-Fructose 1,6-bisphosphate. ATP + D-Fructose 6-phosphate <=> ADP + D-Fructose 1,6-bisphosphate (R00756, EC 2.7.1.11). Catalysed by 6-phosphofructokinase 1: pfkA (SPSPH_007580); ATP-dependent phosphofructokinase / diphosphate-dependent phosphofructokinase: pfp (SPSPH_004390).
Step 4: D-Fructose 1,6-bisphosphate <=> Glycerone phosphate + D-Glyceraldehyde 3-phosphate (R01068, EC 4.1.2.13). Catalysed by fructose-bisphosphate aldolase, class II: gatY (SPSPH_019950), fba (SPSPH_024140), kbaY (SPSPH_040130); fructose-bisphosphate aldolase, class I: lsrF (SPSPH_043880).
Step 5: Glycerone phosphate <=> D-Glyceraldehyde 3-phosphate. D-Glyceraldehyde 3-phosphate <=> Glycerone phosphate (R01015, EC 5.3.1.1). Catalysed by triosephosphate isomerase (TIM): tpiA (SPSPH_030280).
Step 6: D-Glyceraldehyde 3-phosphate <=> 3-Phospho-D-glyceroyl phosphate. D-Glyceraldehyde 3-phosphate + Orthophosphate + NAD+ <=> 3-Phospho-D-glyceroyl phosphate + NADH + H+ (R01061, EC 1.2.1.12). Catalysed by glyceraldehyde 3-phosphate dehydrogenase (phosphorylating): gap (SPSPH_030300).
Step 7: 3-Phospho-D-glyceroyl phosphate <=> 3-Phospho-D-glycerate. ATP + 3-Phospho-D-glycerate <=> ADP + 3-Phospho-D-glyceroyl phosphate (R01512, EC 2.7.2.3). Catalysed by phosphoglycerate kinase: pgk (SPSPH_030290).
Step 8: 3-Phospho-D-glycerate <=> 2-Phospho-D-glycerate. 2-Phospho-D-glycerate <=> 3-Phospho-D-glycerate (R01518, EC 5.4.2.12). Catalysed by 2,3-bisphosphoglycerate-independent phosphoglycerate mutase: gpmI_2 (SPSPH_030270); 2,3-bisphosphoglycerate-independent phosphoglycerate mutase: apgM_1 (SPSPH_008730), apgM_2 (SPSPH_038920).
Step 9: 2-Phospho-D-glycerate <=> Phosphoenolpyruvate. 2-Phospho-D-glycerate <=> Phosphoenolpyruvate + H2O (R00658, EC 4.2.1.11). Catalysed by enolase 1/2/3: eno (SPSPH_030260).
Step 10: Phosphoenolpyruvate => Pyruvate. ATP + Pyruvate <=> ADP + Phosphoenolpyruvate (R00200, EC 2.7.1.40). Catalysed by pyruvate kinase: pyk_1 (SPSPH_022700), pyk_2 (SPSPH_030320).

[Gluconeogenesis, oxaloacetate => fructose-6P (module M00003, complete in this genome)]
Step 1: Oxaloacetate => Phosphoenolpyruvate. ATP + Oxaloacetate <=> ADP + Phosphoenolpyruvate + CO2 (R00341, EC 4.1.1.49). Catalysed by phosphoenolpyruvate carboxykinase (ATP): pckA (SPSPH_024640).
Step 2: Phosphoenolpyruvate <=> 2-Phospho-D-glycerate. Reaction R00658 (eno), as in step 9 of module M00001.
Step 3: 2-Phospho-D-glycerate <=> 3-Phospho-D-glycerate. Reaction R01518 (gpmI_2, apgM_1, apgM_2), as in step 8 of module M00001.
Step 4: 3-Phospho-D-glycerate <=> 3-Phospho-D-glyceroyl phosphate. Reaction R01512 (pgk), as in step 7 of module M00001.
Step 5: 3-Phospho-D-glyceroyl phosphate <=> D-Glyceraldehyde 3-phosphate. Reaction R01061 (gap), as in step 6 of module M00001.
Step 6: D-Glyceraldehyde 3-phosphate <=> Glycerone phosphate. Reaction R01015 (tpiA), as in step 5 of module M00001.
Step 7: Glycerone phosphate + D-Glyceraldehyde 3-phosphate <=> D-Fructose 1,6-bisphosphate. Reaction R01068 (gatY, fba, kbaY, lsrF), as in step 4 of module M00001.
Step 8: D-Fructose 1,6-bisphosphate => D-Fructose 6-phosphate. D-Fructose 1,6-bisphosphate + H2O <=> D-Fructose 6-phosphate + Orthophosphate (R00762, EC 3.1.3.11). Catalysed by fructose-1,6-bisphosphatase II: glpX (SPSPH_002690).

[Pyruvate oxidation, pyruvate => acetyl-CoA (module M00307, complete in this genome)]
Step 1: Pyruvate + Thiamin diphosphate => 2-(alpha-Hydroxyethyl)thiamine diphosphate. Reaction R00014. No gene is listed for this step.
Step 2: 2-(alpha-Hydroxyethyl)thiamine diphosphate + Enzyme N6-(lipoyl)lysine => [Dihydrolipoyllysine-residue acetyltransferase] S-acetyldihydrolipoyllysine + Thiamin diphosphate. Reaction R03270. No gene is listed for this step.
Step 3: [Dihydrolipoyllysine-residue acetyltransferase] S-acetyldihydrolipoyllysine <=> Acetyl-CoA + Enzyme N6-(dihydrolipoyl)lysine. Acetyl-CoA + Enzyme N6-(dihydrolipoyl)lysine <=> CoA + [Dihydrolipoyllysine-residue acetyltransferase] S-acetyldihydrolipoyllysine (R02569, EC 2.3.1.12). Catalysed by pyruvate dehydrogenase E2 component (dihydrolipoyllysine-residue acetyltransferase): pdhC (SPSPH_028760).
Alternative to steps 1-3: Pyruvate => Acetyl-CoA. Pyruvate + CoA + NAD+ <=> Acetyl-CoA + CO2 + NADH + H+ (R00209, EC 1.2.1.104). Catalysed by dihydrolipoyl dehydrogenase: pdhD (SPSPH_023930); pyruvate dehydrogenase E2 component (dihydrolipoyllysine-residue acetyltransferase): pdhC. Alternatively: 2 Reduced ferredoxin + Acetyl-CoA + CO2 + 2 H+ <=> 2 Oxidized ferredoxin + Pyruvate + CoA (R01196, EC 1.2.7.1, 1.2.7.11). Catalysed by pyruvate ferredoxin oxidoreductase delta subunit: SPSPH_012450; 2-oxoglutarate/2-oxoacid ferredoxin oxidoreductase subunit alpha: korA_1 (SPSPH_002280), korA_2 (SPSPH_013240), padG (SPSPH_013720), korA_3 (SPSPH_016040), korA_4 (SPSPH_021210), korA_5 (SPSPH_029550), korA_6 (SPSPH_031760), korA_7 (SPSPH_032010), korA_8 (SPSPH_032120), SPSPH_038190; 2-oxoglutarate/2-oxoacid ferredoxin oxidoreductase subunit beta: SPSPH_002290, korB_1 (SPSPH_013250), SPSPH_013730, SPSPH_016050, korB_2 (SPSPH_021200), SPSPH_029540, korB_3 (SPSPH_031750), korB_4 (SPSPH_032000), SPSPH_032110; pyruvate-ferredoxin/flavodoxin oxidoreductase: SPSPH_013160, SPSPH_034630. Alternatively: Pyruvate + CoA + Oxidized flavodoxin <=> Acetyl-CoA + CO2 + Reduced flavodoxin (R10866, EC 1.2.8.1). Catalysed by pyruvate-ferredoxin/flavodoxin oxidoreductase: SPSPH_013160, SPSPH_034630.
Step 4: Enzyme N6-(dihydrolipoyl)lysine <=> Enzyme N6-(lipoyl)lysine. Enzyme N6-(dihydrolipoyl)lysine + NAD+ <=> Enzyme N6-(lipoyl)lysine + NADH + H+ (R07618, EC 1.8.1.4). Catalysed by dihydrolipoyl dehydrogenase: pdhD.

[Further reactions]
beta-D-Glucose => beta-D-Glucose 6-phosphate. ATP + beta-D-Glucose <=> ADP + beta-D-Glucose 6-phosphate (R01600, EC 2.7.1.1). Catalysed by hexokinase: SPSPH_028280.
alpha-D-Glucose 6-phosphate <=> beta-D-Glucose 6-phosphate (R02739, EC 5.3.1.9). Catalysed by glucose-6-phosphate isomerase: pgi.
alpha-D-Glucose 6-phosphate <=> beta-D-Fructose 6-phosphate (R02740, EC 5.3.1.9). Catalysed by glucose-6-phosphate isomerase: pgi.
D-Fructose 6-phosphate <=> D-Fructose 1,6-bisphosphate. Diphosphate + D-Fructose 6-phosphate <=> Orthophosphate + D-Fructose 1,6-bisphosphate (R00764, EC 2.7.1.90). Catalysed by ATP-dependent phosphofructokinase / diphosphate-dependent phosphofructokinase: pfp.
D-Glyceraldehyde 3-phosphate => 3-Phospho-D-glycerate. D-Glyceraldehyde 3-phosphate + NADP+ + H2O <=> 3-Phospho-D-glycerate + NADPH + H+ (R01058, EC 1.2.1.9). Catalysed by glyceraldehyde-3-phosphate dehydrogenase (NADP+): gapN (SPSPH_037870).
Pyruvate <=> Phosphoenolpyruvate. ATP + Pyruvate + Orthophosphate <=> AMP + Phosphoenolpyruvate + Diphosphate (R00206, EC 2.7.9.1). Catalysed by pyruvate, orthophosphate dikinase: ppdK (SPSPH_012230).
(S)-Lactate <=> Pyruvate. (S)-Lactate + NAD+ <=> Pyruvate + NADH + H+ (R00703, EC 1.1.1.27). Catalysed by L-lactate dehydrogenase: ldh (SPSPH_011130).
Ethanol <=> Acetaldehyde. Ethanol + NAD+ <=> Acetaldehyde + NADH + H+ (R00754, EC 1.1.1.1). Catalysed by alcohol dehydrogenase: adhB_1 (SPSPH_010620), adhB_2 (SPSPH_023220).
D-Glucose 1-phosphate <=> alpha-D-Glucose 6-phosphate (R00959, EC 5.4.2.2). Catalysed by phosphomannomutase / phosphoglucomutase: algC_2 (SPSPH_040790).

[Modules complete in this genome]
Glycolysis, core module involving three-carbon compounds (M00002)
Gluconeogenesis, oxaloacetate => fructose-6P (M00003)
Glycolysis (Embden-Meyerhof pathway), glucose => pyruvate (M00001)
Pyruvate oxidation, pyruvate => acetyl-CoA (M00307)
